Organism: Exophiala aquamarina CBS 119918. Proteins placed by automatic annotation (unreviewed entries).

Sub-pathway: 5-aminolevulinate from glycine
Step 1 of 1: 5-aminolevulinate synthase (EC 2.3.1.37). Genes: A1O9_02137 (A0A072PL14)
  succinyl-CoA + glycine + H(+) = 5-aminolevulinate + CO2 + CoA [RHEA:12921]

Sub-pathway: coproporphyrinogen-III from 5-aminolevulinate
Step 1 of 4: porphobilinogen synthase (EC 4.2.1.24). Genes: A1O9_07468 (A0A072P9E5)
  2 5-aminolevulinate = porphobilinogen + 2 H2O + H(+) [RHEA:24064]
Step 4 of 4: uroporphyrinogen decarboxylase (EC 4.1.1.37). Genes: A1O9_08723 (A0A072PHP7)
  uroporphyrinogen III + 4 H(+) = coproporphyrinogen III + 4 CO2 [RHEA:19865]
  uroporphyrinogen I + 4 H(+) = coproporphyrinogen I + 4 CO2 [RHEA:31239]

Sub-pathway: protoporphyrin-IX from protoporphyrinogen-IX
Step 1 of 1: protoporphyrinogen oxidase (EC 1.3.3.4). Genes: A1O9_01812 (A0A072PUU4)
  protoporphyrinogen IX + 3 O2 = protoporphyrin IX + 3 H2O2 [RHEA:25576]

Not placed at a step:
Other members. Genes: A1O9_10115 (A0A072P0Q1), A1O9_05976 (A0A072PFJ6), A1O9_08400 (A0A072PJE7)

Pathway: protoporphyrin-IX biosynthesis (porphyrin-containing compound metabolism) in Exophiala aquamarina CBS 119918.
